Nucleotide metabolism

Organism: Saccharomyces cerevisiae
Source: Reactome R-SCE-15869; GO: nucleobase-containing small molecule metabolic process (GO:0055086)

Inferred computationally, by protein orthology, from the curated human pathway; names of forms and residue numbers follow that pathway's proteins.

References, PMID: 17266529, 20494131, 8283301

Parent pathway: Metabolism
Contains the pathways:
- Interconversion of nucleotide di- and triphosphates
- Nucleotide salvage
- Nucleotide catabolism
- Nucleotide biosynthesis

Genes (sub-pathways included) (36): ADE12, ADE13, ADE17, ADE57, ADE6, ADK1, ADK2, ADO1, AMD1, APT1, CDC21, CDD1, DCD1, DUT1, FAP7, GDA1, GLR1, GUA1, GUD1, GUK1, HAM1, IMD2, IMD3, IMD4, PNP1, URA2, URA6, URA7, URA8, URK1, YBR284W, YJL070C, YKL033W-A, YND1, YNK1, YSA1